Organism: Methanolobus zinderi. Proteins placed by automatic annotation (unreviewed entries).

Sub-pathway: 2-oxobutanoate from pyruvate
Step 1 of 3: (R)-citramalate synthase (EC 2.3.3.21). Genes: cimA (HWN40_04850, A0A7D5EAV8)
  pyruvate + acetyl-CoA + H2O = (3R)-citramalate + CoA + H(+) [RHEA:19045]

Sub-pathway: L-isoleucine from 2-oxobutanoate
Step 1 of 4: acetolactate synthase (EC 2.2.1.6). Genes: HWN40_04845 (A0A7D5I4G9), ilvN (HWN40_04840, A0A7D5I883)
  2 pyruvate + H(+) = (2S)-2-acetolactate + CO2 [RHEA:25249]
Step 2 of 4: ketol-acid reductoisomerase (NADP(+)) (EC 1.1.1.86); ketol-acid reductoisomerase [NAD(P)(+)] (EC 1.1.1.383); ketol-acid reductoisomerase (NAD(+)) (EC 1.1.1.382). Genes: ilvC (HWN40_04835, A0A7D5I4I1)
  (2R)-2,3-dihydroxy-3-methylbutanoate + NADP(+) = (2S)-2-acetolactate + NADPH + H(+) [RHEA:22068]
  (2R,3R)-2,3-dihydroxy-3-methylpentanoate + NADP(+) = (S)-2-ethyl-2-hydroxy-3-oxobutanoate + NADPH + H(+) [RHEA:13493]
  (2R)-2,3-dihydroxy-3-methylbutanoate + NAD(+) = (2S)-2-acetolactate + NADH + H(+) [RHEA:30627]
Step 3 of 4: dihydroxy-acid dehydratase (EC 4.2.1.9). Genes: ilvD (HWN40_08585, A0A7D5E700)
  (2R)-2,3-dihydroxy-3-methylbutanoate = 3-methyl-2-oxobutanoate + H2O [RHEA:24809]
  (2R,3R)-2,3-dihydroxy-3-methylpentanoate = (S)-3-methyl-2-oxopentanoate + H2O [RHEA:27694]
Step 4 of 4: branched-chain-amino-acid transaminase (EC 2.6.1.42). Genes: ilvE (HWN40_00195, A0A7D5IMS8)
  L-leucine + 2-oxoglutarate = 4-methyl-2-oxopentanoate + L-glutamate [RHEA:18321]
  L-isoleucine + 2-oxoglutarate = (S)-3-methyl-2-oxopentanoate + L-glutamate [RHEA:24801]
  L-valine + 2-oxoglutarate = 3-methyl-2-oxobutanoate + L-glutamate [RHEA:24813]

Pathway: L-isoleucine biosynthesis (amino-acid biosynthesis) in Methanolobus zinderi.
